Acarbose and validamycin biosynthesis - Clostridium carboxidivorans
KEGG pathway cck00525
Organism: Clostridium carboxidivorans (Prokaryotes > Bacteria > Clostridia > Clostridium)
Genes are placed on KEGG's reference pathway by orthology. The organism may not use every step.
Class: Metabolism > Biosynthesis of other secondary metabolites

## Reactions
D-Glucose 1-phosphate => dTDP-glucose. dTTP + D-Glucose 1-phosphate <=> Diphosphate + dTDP-glucose (R02328, EC 2.7.7.24). Catalysed by glucose-1-phosphate thymidylyltransferase: Ccar_14175.
dTDP-glucose => dTDP-4-oxo-6-deoxy-D-glucose. dTDP-glucose <=> dTDP-4-oxo-6-deoxy-D-glucose + H2O (R06513, EC 4.2.1.46). Catalysed by dTDP-glucose 4,6-dehydratase: Ccar_14180.
